EMBL GEMs Gelidibacter algens ACAM 536: Mannan Metabolism
Organism: Gelidibacter algens ACAM 536
3 reactions and 1 gene.
The model file names no subsystems; reactions are grouped by the subsystem or pathway that their identifiers have in BiGG, VMH, KEGG or MetaCyc, so a group may be only a fragment of its pathway.

- H2O + Mannotetraose -> D-Mannose + Mannotriose (beta-1,4) in the cytosol. Mannase, encoded by WP_066432065.1.
- H2O + Mannotriose (beta-1,4) -> D-Mannose + Mannobiose (beta-1,4) in the cytosol. Mannase, encoded by WP_066432065.1.
- H2O + Mannobiose (beta-1,4) -> 2 D-Mannose in the cytosol. Mannase, encoded by WP_066432065.1.